Organism: Mariniphaga sediminis. Proteins placed by automatic annotation (unreviewed entries).

Sub-pathway: L-glutamate from L-proline
Step 1 of 2: proline dehydrogenase (EC 1.5.5.2). Genes: D1164_10255 (A0A399D498)
  L-proline + a quinone = (S)-1-pyrroline-5-carboxylate + a quinol + H(+) [RHEA:23784]
Step 2 of 2: L-glutamate gamma-semialdehyde dehydrogenase (EC 1.2.1.88). Genes: pruA (D1164_14540, A0A399D1L2)
  L-glutamate 5-semialdehyde + NAD(+) + H2O = L-glutamate + NADH + 2 H(+) [RHEA:30235]

Pathway: L-proline degradation into L-glutamate (amino-acid degradation) in Mariniphaga sediminis.
